Organism: Calamus simplicifolius
Source: MapMan bin assignment (PLAZA 5.0)

Genes assigned to this bin (2):
- CALSI_Maker00024201
- CALSI_Maker00024004

MapMan bin: Amino acid metabolism > biosynthesis > aspartate family > aspartate-derived amino acids > isoleucine > acetolactate synthase complex > catalytic subunit
Identifier: 4.1.2.2.8.3.1
Parent bin: Amino acid metabolism > biosynthesis > aspartate family > aspartate-derived amino acids > isoleucine > acetolactate synthase complex
